# Teichoic acid biosynthesis - Pseudaeromonas aegiceratis
KEGG pathway pagi00552
Organism: Pseudaeromonas aegiceratis (Prokaryotes > Bacteria > other Gammaproteobacteria > Pseudaeromonas)
Genes are placed on KEGG's reference pathway by orthology. The organism may not use every step.
Class: Metabolism > Glycan biosynthesis and metabolism

Teichoic acids (TAs) are a class of cell surface glycopolymers found in the cell wall of Gram-positive bacteria. They are anionic polymers consisting of glycerol phosphate (GroP) or ribitol phosphate (RboP) repeat units linked by phosphodiester bonds. There are two types of teichoic acids: wall teichoic acid (WTA), which is attached to peptidoglycan by a disaccharide linkage unit, and lipoteichoic acid (LTA), which is attached to the plasma membrane by the Glc-DAG anchor. The repat units of both WTA and LTA may further be modified by glycosyl residues and/or D-alanine esters, generating structural variations.

Reactions:
  di-trans,poly-cis-Undecaprenyl diphosphate => di-trans,poly-cis-Undecaprenyl phosphate. di-trans,poly-cis-Undecaprenyl diphosphate + H2O <=> di-trans,poly-cis-Undecaprenyl phosphate + Orthophosphate (R05627, EC 3.6.1.27). Catalysed by undecaprenyl-diphosphatase: ABHF91_00650, ABHF91_15495; undecaprenyl-diphosphatase: ABHF91_04415.
